MapMan bin: Protein modification > phosphorylation > TKL protein kinase superfamily > LRR-X protein kinase families > protein kinase (LRR-Xa)
Species: Tripterygium wilfordii
Database: MapMan bin assignment (PLAZA 5.0)
Identifier: 18.4.1.10.1
Parent bin: Protein modification > phosphorylation > TKL protein kinase superfamily > LRR-X protein kinase families

Genes assigned to this bin (7):
TWI56G0374, TWI60G0988, TWI60G0190, TWI18G0349, TWI36G1630, TWI12G0070, TWI75G1143
